Fatty acid biosynthesis in Rothia terrae

Class: Lipid metabolism. Proteins placed by automatic annotation (unreviewed entries).

Member: beta-ketoacyl-[acyl-carrier-protein] synthase I (EC 2.3.1.41); beta-ketoacyl-[acyl-carrier-protein] synthase II (EC 2.3.1.179). Genes: fabF (IDM49_05180, A0A7H2BG52)
  a fatty acyl-[ACP] + malonyl-[ACP] + H(+) = a 3-oxoacyl-[ACP] + holo-[ACP] + CO2 [RHEA:22836]
  (9Z)-hexadecenoyl-[ACP] + malonyl-[ACP] + H(+) = 3-oxo-(11Z)-octadecenoyl-[ACP] + holo-[ACP] + CO2 [RHEA:55040]
Other members. Genes: acpP (IDM49_05185, A0A7H2BG53)
